Purine and Pyrimidine Biosynthesis in Shewanella sediminis HAW EB3
Subsystem of EMBL GEMs Shewanella sediminis HAW EB3, a genome-scale metabolic model of Shewanella sediminis HAW EB3. It holds 22 reactions and 25 genes.
The model file names no subsystems; reactions are grouped by the subsystem or pathway that their identifiers have in BiGG, VMH, KEGG or MetaCyc, so a group may be only a fragment of its pathway.

reaction | equation | compartment | EC | gene rule | PMID
ADSS: Adenylosuccinate synthase | L-Aspartate + GTP + IMP → N6-(1,2-Dicarboxyethyl)-AMP + GDP + 2 H+ + Phosphate | cytosol | 6.3.4.4 | WP_012141098.1 or WP_012142603.1 | -
ADSL1r: Adenylsuccinate lyase | N6-(1,2-Dicarboxyethyl)-AMP ⇌ AMP + Fumarate | cytosol | 4.3.2.2 | WP_012142226.1 | -
ADSL2r: Adenylosuccinate lyase | (S)-2-[5-Amino-1-(5-phospho-D-ribosyl)imidazole-4-carboxamido]succinate ⇌ 5-Amino-1-(5-Phospho-D-ribosyl)imidazole-4-carboxamide + Fumarate | cytosol | 4.3.2.2 | WP_012142226.1 | -
AICART: Phosphoribosylaminoimidazolecarboxamide formyltransferase | 10-Formyltetrahydrofolate + 5-Amino-1-(5-Phospho-D-ribosyl)imidazole-4-carboxamide ⇌ 5-Formamido-1-(5-phospho-D-ribosyl)imidazole-4-carboxamide + 5,6,7,8-Tetrahydrofolate | cytosol | 2.1.2.3 | WP_012140794.1 | -
IMPC: IMP cyclohydrolase | H2O + IMP ⇌ 5-Formamido-1-(5-phospho-D-ribosyl)imidazole-4-carboxamide | cytosol | 3.5.4.10 | WP_012140794.1 | -
GARFT: Phosphoribosylglycinamide formyltransferase | 10-Formyltetrahydrofolate + N1-(5-Phospho-D-ribosyl)glycinamide ⇌ N2-Formyl-N1-(5-phospho-D-ribosyl)glycinamide + H+ + 5,6,7,8-Tetrahydrofolate | cytosol | 2.1.2.2 | WP_012142191.1 | -
PRFGS: Phosphoribosylformylglycinamidine synthase | ATP + N2-Formyl-N1-(5-phospho-D-ribosyl)glycinamide + L-Glutamine + H2O → ADP + 2-(Formamido)-N1-(5-phospho-D-ribosyl)acetamidine + L-Glutamate + H+ + Phosphate | cytosol | 6.3.5.3 | WP_012143453.1 | -
PRAIS: Phosphoribosylaminoimidazole synthase | ATP + 2-(Formamido)-N1-(5-phospho-D-ribosyl)acetamidine → ADP + 5-amino-1-(5-phospho-D-ribosyl)imidazole + 2 H+ + Phosphate | cytosol | 6.3.3.1 | WP_012142192.1 | -
ASPCT: Aspartate carbamoyltransferase | L-Aspartate + Carbamoyl phosphate → N-Carbamoyl-L-aspartate + H+ + Phosphate | cytosol | 2.1.3.2 | WP_012141436.1 | -
DHORTS: Dihydroorotase | (S)-Dihydroorotate + H2O ⇌ N-Carbamoyl-L-aspartate + H+ | cytosol | 3.5.2.3 | WP_012141436.1 or WP_012141790.1 or WP_012143929.1 | -
CTPS2: CTP synthase (glutamine) | ATP + L-Glutamine + H2O + UTP → ADP + CTP + L-Glutamate + 2 H+ + Phosphate | cytosol | 6.3.4.2 | WP_012141636.1 | -
DHORD2: Dihydoorotic acid dehydrogenase (quinone8) | (S)-Dihydroorotate + Ubiquinone-8 → Orotate + Ubiquinol-8 | cytosol | - | WP_012142817.1 | -
ORPT: Orotate phosphoribosyltransferase | Orotidine 5'-phosphate + Diphosphate ⇌ Orotate + 5-Phospho-alpha-D-ribose 1-diphosphate | cytosol | 2.4.2.10 | WP_012140730.1 | -
GLUPRT: Glutamine phosphoribosyldiphosphate amidotransferase | L-Glutamine + H2O + 5-Phospho-alpha-D-ribose 1-diphosphate → L-Glutamate + Diphosphate + 5-Phospho-beta-D-ribosylamine | cytosol | 2.4.2.14 | WP_012142003.1 | -
PRAGSr: Phosphoribosylglycinamide synthase | ATP + Glycine + 5-Phospho-beta-D-ribosylamine ⇌ ADP + N1-(5-Phospho-D-ribosyl)glycinamide + H+ + Phosphate | cytosol | 6.3.4.13 | WP_012140793.1 | -
GART: GAR transformylase-T | ATP + Formate + N1-(5-Phospho-D-ribosyl)glycinamide → ADP + N2-Formyl-N1-(5-phospho-D-ribosyl)glycinamide + H+ + Phosphate | cytosol | 2.1.2.- | WP_012141320.1 | -
DHORD5: Dihydroorotic acid (menaquinone-8) | (S)-Dihydroorotate + Menaquinone 8 → Menaquinol 8 + Orotate | cytosol | - | WP_012142817.1 | -
IMPD: IMP dehydrogenase | H2O + IMP + NAD+ → H+ + NADH + Xanthosine 5'-phosphate | cytosol | 1.1.1.205 | WP_012142066.1 or WP_012142098.1 or WP_012142255.1 or WP_012143458.1 | -
GMPS: GMP synthase | ATP + Ammonium + Xanthosine 5'-phosphate → AMP + GMP + 2 H+ + Diphosphate | cytosol | 6.3.5.2 | WP_012142869.1 | -
GMPS2: GMP synthase | ATP + L-Glutamine + H2O + Xanthosine 5'-phosphate → AMP + L-Glutamate + GMP + 2 H+ + Diphosphate | cytosol | 6.3.5.2 | WP_012142228.1 or WP_012142869.1 or WP_012143457.1 | -
OMPDC: Orotidine-5'-phosphate decarboxylase | H+ + Orotidine 5'-phosphate → CO2 + UMP | cytosol | 4.1.1.23 | WP_012142638.1 | -
PRASCSi: Phosphoribosylaminoimidazolesuccinocarboxamide synthase | 5-amino-1-(5-phospho-D-ribosyl)imidazole-4-carboxylate + L-Aspartate + ATP → (S)-2-[5-Amino-1-(5-phospho-D-ribosyl)imidazole-4-carboxamido]succinate + ADP + H+ + Phosphate | cytosol | 6.3.2.6 | WP_012142892.1 | -